Sec pathway in Nostoc PCC 7120 FACHB-418

Genome GCF_000009705.1 (Cyanobacteriota); 6 of 9 orthologous groups present.

- SecA, Preprotein translocase subunit SecA (COG0653): PCC7120DELTA_RS25865 (WP_010998979.1, 930 aa)
- SecG, Protein translocase subunit SecG (COG1314): PCC7120DELTA_RS22630 (WP_010998320.1, 77 aa)
- SecY, Preprotein translocase subunit SecY (COG0201): PCC7120DELTA_RS22705 (WP_010998335.1, 437 aa)
- Srp, Signal recognition particle GTPase Srp/Ffh (COG0541): PCC7120DELTA_RS11540 (WP_010996116.1, 490 aa)
- FtsY, Signal recognition particle GTPase FtsY (COG0552): PCC7120DELTA_RS10590 (WP_010995927.1, 546 aa)
- YidC, Membrane protein insertase Oxa1/YidC/SpoIIIJ (COG0706): PCC7120DELTA_RS18800 (WP_010997565.1, 380 aa)
Not found in this genome: SecB (COG1952), SecE (COG0690), Oxa1 (COG1422)
